A KEGG organism pathway
Organism: Acinonyx jubatus (cheetah) (Eukaryotes > Animals > Mammals > Carnivora)
Genes are placed on KEGG's reference pathway by orthology. The organism may not use every step.

[Interactions and regulation (reference wiring, genes placed by orthology)]
* BRAF activates MAP2K1/MAP2K2 by phosphorylation.
* MAP2K1/MAP2K2 activates MAPK3/MAPK1 by phosphorylation.
* MAPK3/MAPK1 induces expression of CCND1 and CDK4.
* EGF group (EGF, FGF1, FGF2, FGF6, FGF8, FGF10, FGF7, FGF20, FGF18, FGF5, FGF9, FGF17, FGF16, FGF3, FGF4, FGF22, FGF19, FGF21, FGF23, PDGFA, PDGFB, PDGFC, PDGFD, IGF1, HGF) activates EGFR group (EGFR, FGFR1, PDGFRA, IGF1R, PDGFRB, MET).
* EGFR group activates HRAS/KRAS/NRAS.
* HRAS/KRAS/NRAS activates BRAF/RAF1/ARAF and PIK3CA group (PIK3CA, PIK3CB, PIK3CD, PIK3R2, PIK3R3, PIK3R1).
* PIK3CA group activates AKT3/AKT2/AKT1 via Phosphatidylinositol-3,4,5-trisphosphate.
* AKT3/AKT2/AKT1 inhibits BAD.
* BRAF/RAF1/ARAF activates MAP2K1/MAP2K2 by phosphorylation.
* PTEN has lost its interaction with Phosphatidylinositol-3,4,5-trisphosphate.
* 106986386 [CDKN2A] has lost its interaction with MDM2.
* MDM2 inhibits TP53.
* TP53 induces expression of CDKN1A.
* CDKN1A inhibits the complex of CDK4/CDK6 + CCND1.
* The complex of CDK4/CDK6 + CCND1 phosphorylates RB1.
* NRAS activates BRAF/RAF1/ARAF and PIK3CA group.
* 106986386 [CDKN2A] has lost its interaction with the complex of CDK4/CDK6 + CCND1.
* TP53 has lost its interaction with CDKN1A, GADD45A/GADD45B/GADD45G, BAX, BAK1, DDB2 and POLK.
* E2F1/E2F2/E2F3 dissociates from RB1.

[Genes]
* PIK3CA (106973880): phosphatidylinositol 4,5-bisphosphate 3-kinase catalytic subunit alpha isoform [K00922; EC 2.7.1.153]
* PIK3CB (106984265): phosphatidylinositol 4,5-bisphosphate 3-kinase catalytic subunit beta isoform isoform X1 [K00922; EC 2.7.1.153]
* PIK3CD (106984896): phosphatidylinositol 4,5-bisphosphate 3-kinase catalytic subunit delta isoform isoform X1 [K00922; EC 2.7.1.153]
* PTEN (106980972): phosphatidylinositol 3,4,5-trisphosphate 3-phosphatase and dual-specificity protein phosphatase PTEN isoform X4 [K01110; EC 3.1.3.16, 3.1.3.48, 3.1.3.67]
* CDK4 (106975871): cyclin-dependent kinase 4 isoform X1 [K02089; EC 2.7.11.22]
* CDK6 (106969949): cyclin-dependent kinase 6 [K02091; EC 2.7.11.22]
* BAD (106981699): Bcl-2-antagonist of cell death [K02158]
* BAX (106988699): apoptosis regulator BAX [K02159]
* PIK3R2 (106969150): phosphatidylinositol 3-kinase regulatory subunit beta [K02649]
* PIK3R3 (106973297): LOW QUALITY PROTEIN: phosphatidylinositol 3-kinase regulatory subunit gamma [K02649]
* PIK3R1 (106976917): phosphatidylinositol 3-kinase regulatory subunit alpha isoform X2 [K02649]
* HRAS (106987957): GTPase HRas isoform X1 [K02833]
* POLK (106974834): DNA polymerase kappa isoform X1 [K03511; EC 2.7.7.7]
* EGF (106983657): epidermal growth factor [K04357]
* FGF6 (106965488): fibroblast growth factor [K04358]
* FGF8 (106966945): fibroblast growth factor [K04358]
* FGF10 (106967112): fibroblast growth factor [K04358]
* FGF7 (106967225): fibroblast growth factor [K04358]
* FGF20 (106972632): fibroblast growth factor [K04358]
* FGF18 (106973440): fibroblast growth factor [K04358]
* FGF5 (106976900): fibroblast growth factor [K04358]
* FGF9 (106979814): fibroblast growth factor [K04358]
* FGF17 (106981101): fibroblast growth factor [K04358]
* FGF16 (106988440): fibroblast growth factor [K04358]
* FGF3 (113595410): fibroblast growth factor [K04358]
* FGF4 (113595513): fibroblast growth factor [K04358]
* FGF22 (113596382): fibroblast growth factor [K04358]
* PDGFA (106966514): platelet-derived growth factor subunit A [K04359]
* EGFR (106976977): epidermal growth factor receptor isoform X1 [K04361; EC 2.7.10.1]
* FGFR1 (106978376): fibroblast growth factor receptor 1 isoform X1 [K04362; EC 2.7.10.1]
* PDGFRA (106983998): platelet-derived growth factor receptor alpha [K04363; EC 2.7.10.1]
* BRAF (106970441): serine/threonine-protein kinase B-raf isoform X1 [K04365; EC 2.7.11.1]
* RAF1 (106977129): RAF proto-oncogene serine/threonine-protein kinase isoform X1 [K04366; EC 2.7.11.1]
* MAP2K1 (106980282): dual specificity mitogen-activated protein kinase kinase 1 isoform X2 [K04368; EC 2.7.12.2]
* MAP2K2 (106975474): dual specificity mitogen-activated protein kinase kinase 2 [K04369; EC 2.7.12.2]
* MAPK3 (106969232): mitogen-activated protein kinase 3 isoform X2 [K04371; EC 2.7.11.24]
* MAPK1 (106990008): mitogen-activated protein kinase 1 [K04371; EC 2.7.11.24]
* GADD45A (106985200): growth arrest and DNA damage-inducible protein GADD45 alpha [K04402]
* GADD45B (106989693): growth arrest and DNA damage-inducible protein GADD45 beta [K04402]
* GADD45G (113594268): growth arrest and DNA damage-inducible protein GADD45 gamma [K04402]
* TP53 (106972437): tumor protein p53 [K04451]
* AKT3 (106975558): RAC-gamma serine/threonine-protein kinase isoform X2 [K04456; EC 2.7.11.1]
* AKT2 (106979622): RAC-beta serine/threonine-protein kinase isoform X1 [K04456; EC 2.7.11.1]
* AKT1 (106985046): RAC-alpha serine/threonine-protein kinase [K04456; EC 2.7.11.1]
* CCND1 (106971167): G1/S-specific cyclin-D1 [K04503]
* IGF1R (106975144): insulin-like growth factor 1 receptor isoform X1 [K05087; EC 2.7.10.1]
* PDGFRB (106985388): platelet-derived growth factor receptor beta isoform X1 [K05089; EC 2.7.10.1]
* MET (106970667): hepatocyte growth factor receptor isoform X2 [K05099; EC 2.7.10.1]
* PDGFC (106974876): platelet derived growth factor C/D [K05450]
* PDGFD (106976474): platelet derived growth factor C/D [K05450]
* IGF1 (106971906): insulin-like growth factor 1 [K05459]
* HGF (106975661): hepatocyte growth factor [K05460]
* CDH1 (106972406): cadherin-1 [K05689]
* RB1 (106971960): retinoblastoma-associated protein isoform X1 [K06618]
* E2F3 (106987605): transcription factor E2F3 isoform X3 [K06620]
* 106986386: cyclin-dependent kinase inhibitor 2A-like [K06621]
* CDKN1A (106972797): cyclin-dependent kinase inhibitor 1 [K06625]
* MDM2 (106966348): E3 ubiquitin-protein ligase Mdm2 isoform X3 [K06643; EC 2.3.2.27]
* KRAS (106968778): GTPase KRas isoform X1 [K07827]
* NRAS (106969596): GTPase NRas [K07828]
* ARAF (106972677): serine/threonine-protein kinase A-Raf isoform X1 [K08845; EC 2.7.11.1]
* E2F2 (106977597): transcription factor E2F2 [K09389]
* MITF (106985486): microphthalmia-associated transcription factor [K09455]
* DDB2 (106978021): DNA damage-binding protein 2 isoform X2 [K10140]
* BAK1 (106976101): Bcl-2 homologous antagonist/killer [K14021]
* PDGFB (106981002): platelet-derived growth factor subunit B [K17386]
* E2F1 (106974609): transcription factor E2F1 isoform X2 [K17454]
* FGF1 (106967134): fibroblast growth factor 1 [K18496]
* FGF2 (106977090): fibroblast growth factor 2 [K18497]
* FGF23 (106965456): fibroblast growth factor 23 [K22428]
* FGF21 (106988712): fibroblast growth factor 21 [K22429]
* FGF19 (128311660): fibroblast growth factor 19 [K22603]

Name of this pathway: Melanoma - Acinonyx jubatus (cheetah)
KEGG pathway aju05218
Class: Human Diseases > Cancer: specific types
